Methylamine degradation in Pseudomonas jessenii

Class: One-carbon metabolism. Proteins placed by automatic annotation (unreviewed entries).

Other members. Genes: SAMN04490187_3440 (A0A231G143), SAMN04490187_3439 (A0A231G1B4)
